Organism: Shinella kummerowiae. Proteins placed by automatic annotation (unreviewed entries).

Sub-pathway: 2-dehydro-3-deoxy-D-gluconate from pectin
Step 4 of 5: 5-dehydro-4-deoxy-D-glucuronate isomerase (EC 5.3.1.17). Genes: kduI (GR138_08000, A0A6N8S9P0)
  5-dehydro-4-deoxy-D-glucuronate = 3-deoxy-D-glycero-2,5-hexodiulosonate [RHEA:23896]

Pathway: pectin degradation (glycan metabolism) in Shinella kummerowiae.
